Lysine biosynthesis II

Organism: Phaseolus vulgaris
Source: Plant Reactome R-PVU-1119283; GO: obsolete L-lysine biosynthetic process via diaminopimelate and L-2-acetamido-6-oxoheptanedioate (GO:0033360)

Inferred computationally, by protein orthology, from the curated rice pathway; names of forms and residue numbers follow that pathway's proteins.

Parent pathway: Amino acid biosynthesis

Steps, following the curated links (steps without a link are placed after those that make their inputs):

1. aspartate kinase
Inputs: L-Asp + ATP
Outputs: L-aspartyl-4-phosphate + ADP
Takes place in: cytosol
Catalyst: aspartate kinase, aspartate kinase activity (EC 2.7.2.4)
Where:
  L-Asp = L-aspartate(1-)
  L-aspartyl-4-phosphate = 4-phospho-L-aspartic acid
  aspartate kinase = any of LOC137837254, Homologues of bifunctional aspartokinase/homoserine dehydrogenase (LOC_OS08G25390.1)
  Homologues of bifunctional aspartokinase/homoserine dehydrogenase (LOC_OS08G25390.1) = any of LOC137836180, LOC137815289
Next: step 2
Leads on, in another pathway, to: aspartate-semialdehyde dehydrogenase plastidic (in Lysine biosynthesis VI)

2. aspartate-semialdehyde dehydrogenase
Inputs: L-aspartyl-4-phosphate + NADPH + H+
Outputs: L-aspartate-semialdehyde + NADP+ + Pi
Takes place in: cytosol
Catalyst: aspartate-semialdehyde dehydrogenase, aspartate-semialdehyde dehydrogenase (NADP+) activity (EC 1.2.1.11)
Where:
  L-aspartate-semialdehyde = L-aspartic 4-semialdehyde
  aspartate-semialdehyde dehydrogenase = any of LOC137806112, LOC137812977
Next: step 3
Leads on, in another pathway, to: homoserine dehydrogenase (in Homoserine biosynthesis)

3. dihydrodipicolinate synthase
Inputs: L-aspartate-semialdehyde + PYR
Outputs: L-2,3-dihydrodipicolinate + 2 H2O
Takes place in: cytosol
Catalyst: Homologues of dihydrodipicolinate synthase (LOC_OS04G48540.1), 4-hydroxy-tetrahydrodipicolinate synthase activity (EC 4.3.3.7)
Where:
  PYR = pyruvate
  L-2,3-dihydrodipicolinate = (S)-2,3-dihydrodipicolinic acid
  Homologues of dihydrodipicolinate synthase (LOC_OS04G48540.1) = any of DHDPS2, LOC137819066
Next: step 4
Leads on, in another pathway, to: dihydrodipicolinate reductase plastidic (in Lysine biosynthesis VI)

4. dihydrodipicolinate reductase
Inputs: L-2,3-dihydrodipicolinate + NAD(P)H + H+
Outputs: tetrahydrodipicolinate + NAD(P)+
Takes place in: cytosol
Catalyst: dihydrodipicolinate reductase, 4-hydroxy-tetrahydrodipicolinate reductase activity (EC 1.17.1.8)
Where:
  NAD(P)H = any of NADH, NADPH
  tetrahydrodipicolinate = (S)-2,3,4,5-tetrahydrodipicolinate(2-)
  NAD(P)+ = any of NAD+, NADP+
  dihydrodipicolinate reductase = any of CRR1, LOC137806112, Homologues of dihydrodipicolinate reductase (LOC_OS02G24020.1), HCF244, Homologues of glyceraldehyde-3-phosphate dehydrogenase (LOC_OS04G40950.1), Homologues of glyceraldehyde-3-phosphate dehydrogenase (LOC_OS02G38920.1), LOC137835074, Homologues of glyceraldehyde-3-phosphate dehydrogenase (LOC_OS08G03290.1)
  Homologues of dihydrodipicolinate reductase (LOC_OS02G24020.1) = any of LOC137816302, LOC137819109
  Homologues of glyceraldehyde-3-phosphate dehydrogenase (LOC_OS04G40950.1) = any of PHAVU_009G1684000g, PHAVU_009G1685000g, LOC137836414, PHAVU_009G1684001g, LOC137815224, LOC137836415, PHAVU_009G1685001g
  Homologues of glyceraldehyde-3-phosphate dehydrogenase (LOC_OS02G38920.1) = any of PHAVU_009G1684000g, PHAVU_009G1684001g, LOC137836414, LOC137815224, LOC137836415, PHAVU_009G1685001g
  Homologues of glyceraldehyde-3-phosphate dehydrogenase (LOC_OS08G03290.1) = any of PHAVU_009G1684000g, PHAVU_009G1685000g, LOC137836414, LOC137815224, PHAVU_009G1685001g, LOC137836415, PHAVU_009G1684001g
Leads on, in another pathway, to: diaminopimelate aminotransferase plastidic (in Lysine biosynthesis VI)

5. diaminopimelate decarboxylase
Inputs: meso-diaminopimelate
Outputs: CO2 + L-Lys
Takes place in: cytosol
Catalyst: LOC137814453, diaminopimelate decarboxylase activity (EC 4.1.1.20)
Where:
  meso-diaminopimelate = meso-2,6-diaminopimelic acid
  L-Lys = L-lysinium(1+)

Members (20): CRR1, DHDPS2, HCF244, LOC137806112, LOC137812977, LOC137814453, LOC137815224, LOC137815289, LOC137816302, LOC137819066, LOC137819109, LOC137835074, LOC137836180, LOC137836414, LOC137836415, LOC137837254, PHAVU_009G1684000g, PHAVU_009G1684001g, PHAVU_009G1685000g, PHAVU_009G1685001g